Mycolic acid biosynthesis in Amycolatopsis jiangsuensis

Class: Lipid metabolism. Proteins placed by automatic annotation (unreviewed entries).

Member: enoyl-[acyl-carrier-protein] reductase (NADH) (EC 1.3.1.9). Genes: BJY18_001126 (A0A840IMK9)
  a 2,3-saturated acyl-[ACP] + NAD(+) = a (2E)-enoyl-[ACP] + NADH + H(+) [RHEA:10240]
